AMP biosynthesis via salvage pathway in Cohnella zeiphila

Class: Purine metabolism. Proteins placed by automatic annotation (unreviewed entries).

Sub-pathway: AMP from ADP
Step 1 of 1: adenylate kinase (EC 2.7.4.3). Genes: adk (H7C18_29065, A0A7X0SU67)
  AMP + ATP = 2 ADP [RHEA:12973]

Sub-pathway: AMP from adenine
Step 1 of 1: adenine phosphoribosyltransferase (EC 2.4.2.7). Genes: apt (H7C18_00400, A0A7X0VTH4)
  AMP + diphosphate = 5-phospho-alpha-D-ribose 1-diphosphate + adenine [RHEA:16609]
